Phenylalanine metabolism in Lactobacillus versmoldensis DSM 14857 KCTC 3814
Subsystem of AGORA2 Lactobacillus versmoldensis DSM 14857 KCTC 3814, a genome-scale metabolic model of Lactobacillus versmoldensis DSM 14857 KCTC 3814, version 2.01. It holds 8 reactions and 9 genes.
Reactions are grouped by the subsystem they have in other AGORA2 strains.

reaction | equation | compartment | EC | gene rule | PMID
DDPA: 3-deoxy-D-arabino-heptulosonate 7-phosphate synthetase | D-Erythrose 4-phosphate + H2O + Phosphoenolpyruvate => 2-Dehydro-3-deoxy-D-arabino-heptonate 7-phosphate + phosphate | cytoplasm | 4.1.2.15 | unknown genes and FC27_RS06190 | -
DHQS: 3-dehydroquinate synthase | 2-Dehydro-3-deoxy-D-arabino-heptonate 7-phosphate => 3-Dehydroquinate + phosphate | cytoplasm | 4.2.3.4 | FC27_RS06185 | -
DHQTi: 3-dehydroquinate dehydratase, irreversible | 3-Dehydroquinate => 3-Dehydroshikimate + H2O | cytoplasm | 4.2.1.10 | FC27_RS04270 | -
SHK3Dr: shikimate dehydrogenase | 3-Dehydroshikimate + H+ + NADPH <=> NADP+ + Shikimate | cytoplasm | 1.1.1.25 | FC27_RS06195 or FC27_RS04290 | -
SHKK: shikimate kinase | ATP + Shikimate => ADP + H+ + Shikimate 5-phosphate | cytoplasm | 2.7.1.71 | FC27_RS06170 | -
PSCVT: 3-phosphoshikimate 1-carboxyvinyltransferase | Phosphoenolpyruvate + Shikimate 5-phosphate <=> 5-O-(1-Carboxyvinyl)-3-phosphoshikimate + phosphate | cytoplasm | 2.5.1.19 | FC27_RS06180 | -
CHORS: chorismate synthase | 5-O-(1-Carboxyvinyl)-3-phosphoshikimate => chorismate + phosphate | cytoplasm | 4.2.3.5 | FC27_RS06205 | -
PHETA1: Phenylalanine Transaminase | 2-Oxoglutarate + L-phenylalanine <=> L-glutamate + keto-phenylpyruvate | cytoplasm | 2.6.1.1, 2.6.1.42, 2.6.1.5, 2.6.1.57, 2.6.1.58, 2.6.1.9 | FC27_RS07455 and unknown gene | -